Organism: Rhodobacter ferrooxidans. Proteins placed by automatic annotation (unreviewed entries).

Sub-pathway: L-alanine and anthranilate from L-kynurenine
Step 1 of 1: kynureninase (EC 3.7.1.3). Genes: kynU (Rsw2DRAFT_0726, C8RY48)
  L-kynurenine + H2O = anthranilate + L-alanine + H(+) [RHEA:16813]
  3-hydroxy-L-kynurenine + H2O = 3-hydroxyanthranilate + L-alanine + H(+) [RHEA:25143]

Pathway: L-kynurenine degradation (amino-acid degradation) in Rhodobacter ferrooxidans.
